Lipoprotein biosynthesis (diacylglyceryl transfer) in Mycoplasma struthionis

Class: Protein modification. Proteins placed by automatic annotation (unreviewed entries).

Member: phosphatidylglycerol--prolipoprotein diacylglyceryl transferase (EC 2.5.1.145). Genes: lgt (EGN60_01940, A0A3G8LJ87)
  L-cysteinyl-[prolipoprotein] + a 1,2-diacyl-sn-glycero-3-phospho-(1'-sn-glycerol) = an S-1,2-diacyl-sn-glyceryl-L-cysteinyl-[prolipoprotein] + sn-glycerol 1-phosphate + H(+) [RHEA:56712]
